Heme A biosynthesis in Octadecabacter ascidiaceicola

Class: Porphyrin-containing compound metabolism. Proteins placed by automatic annotation (unreviewed entries).

Sub-pathway: heme A from heme O
Step 1 of 1: heme a synthase (EC 1.17.99.9). Genes: ctaA (OCA8868_00302, A0A238JN56)
  Fe(II)-heme o + 2 A + H2O = Fe(II)-heme a + 2 AH2 [RHEA:63388]
